MapMan bin: Vesicle trafficking > post-Golgi trafficking > vesicle tethering > HOPS/CORVET tethering complexes > HOPS-specific component VPS41/VAM2
Species: Beta vulgaris
Database: MapMan bin assignment (PLAZA 5.0)
Identifier: 22.3.4.9.6
Parent bin: Vesicle trafficking > post-Golgi trafficking > vesicle tethering > HOPS/CORVET tethering complexes

Genes assigned to this bin (1):
- EL10Ac9g20994
